Organism: Soehngenia longivitae. Proteins placed by automatic annotation (unreviewed entries).

Sub-pathway: UMP from uracil
Step 1 of 1: uracil phosphoribosyltransferase (EC 2.4.2.9). Genes: upp (E4100_02670, A0A4Z0D9A8)
  UMP + diphosphate = 5-phospho-alpha-D-ribose 1-diphosphate + uracil [RHEA:13017]

Sub-pathway: UMP from uridine
Step 1 of 1: uridine/cytidine kinase (EC 2.7.1.48). Genes: udk (E4100_03750, A0A4Z0D721)
  cytidine + ATP = CMP + ADP + H(+) [RHEA:24674]
  uridine + ATP = UMP + ADP + H(+) [RHEA:16825]

Pathway: UMP biosynthesis via salvage pathway (pyrimidine metabolism) in Soehngenia longivitae.
